L-alanine degradation via dehydrogenase pathway in Murinocardiopsis flavida

Class: Amino-acid degradation. Proteins placed by automatic annotation (unreviewed entries).

Sub-pathway: NH(3) and pyruvate from L-alanine
Step 1 of 1: alanine dehydrogenase (EC 1.4.1.1). Genes: CLV63_1117 (A0A2P8DGR3)
  L-alanine + NAD(+) + H2O = pyruvate + NH4(+) + NADH + H(+) [RHEA:18405]
